EMBL GEMs Roseovarius indicus B108: Central Metabolism
Organism: Roseovarius indicus B108
8 reactions and 11 genes.
The model file names no subsystems; reactions are grouped by the subsystem or pathway that their identifiers have in BiGG, VMH, KEGG or MetaCyc, so a group may be only a fragment of its pathway.

- FAD + Glycerol 3-phosphate -> Dihydroxyacetone phosphate + FADH2 in the cytosol. Glycerol-3-phosphate dehydrogenase (FAD) (EC 1.1.99.5), encoded by RIdsm_RS07135 or glpD.
- H+ + NADPH + Succinic semialdehyde <-> Gamma-hydroxybutyrate + NADP+ in the cytosol. Gamma-hydroxybutyrate dehydrogenase (NADPH) (EC 1.1.1.-, 1.1.1.), encoded by WP_057814709.1.
- Gamma-hydroxybutyrate + Succinyl-CoA <-> Succinate + 4-Hydroxybutanoyl-CoA in the cytosol. 3-oxoacid CoA-transferase (Succinyl-CoA: 4-hydroxybutanoate), encoded by RIdsm_RS05765.
- Butanoyl-CoA <-> Isobutyryl-CoA in the cytosol. Isobutyryl-CoA mutase (EC 5.4.99.13), encoded by RIdsm_RS05290 and RIdsm_RS05285.
- Myo-Inositol + NAD+ -> H+ + NADH + 2-Inosose in the cytosol. Inositol 2-dehydrogenase (EC 1.1.1.18), encoded by WP_074940283.1.
- Acetoacetate + Succinyl-CoA -> Acetoacetyl-CoA + Succinate in the cytosol. 3-oxoacid CoA-transferase (Succinyl-CoA: acetoacetate) (EC 2.8.3.5), encoded by RIdsm_RS19765 or RIdsm_RS05765 or (RIdsm_RS19760 and RIdsm_RS19765).
- ATP + Phosphate + Pyruvate -> AMP + H+ + Phosphoenolpyruvate + Diphosphate in the cytosol. Pyruvate,phosphate dikinase. (EC 2.7.9.1), encoded by RIdsm_RS17125.
- Vinylacetyl-CoA <-> Crotonoyl-CoA in the cytosol. Vinylacetyl-CoA Delta-isomerase (EC 5.3.3.3), encoded by RIdsm_RS03815.